A KEGG organism pathway
Organism: Pseudomonas inefficax (Prokaryotes > Bacteria > other Gammaproteobacteria > Pseudomonas)
Projected from a reference pathway through KEGG orthologs, so not all of it need apply to this organism.
Only part of this genome's gene assignments is listed here.

Reactions:
  5-Carboxy-2-pentenoyl-CoA => (3S)-3-Hydroxyadipyl-CoA. 5-Carboxy-2-pentenoyl-CoA + H2O <=> (3S)-3-Hydroxyadipyl-CoA (R06942, EC 4.2.1.17). Catalysed by enoyl-CoA hydratase: RIN61_20475, paaF (RIN61_25420); 3-hydroxyacyl-CoA dehydrogenase / enoyl-CoA hydratase / 3-hydroxybutyryl-CoA epimerase / enoyl-CoA isomerase: fadB (RIN61_19835).
  (3S)-3-Hydroxyadipyl-CoA => 3-Oxoadipyl-CoA. (3S)-3-Hydroxyadipyl-CoA + NAD+ <=> 3-Oxoadipyl-CoA + NADH + H+ (R06941, EC 1.1.1.35). Catalysed by 3-hydroxyacyl-CoA dehydrogenase / enoyl-CoA hydratase / 3-hydroxybutyryl-CoA epimerase / enoyl-CoA isomerase: fadB.

This pathway is Caprolactam degradation - Pseudomonas inefficax.
KEGG pathway pix00930
Class: Metabolism > Xenobiotics biodegradation and metabolism
